Organism: Phyllostachys edulis
Source: MapMan bin assignment (PLAZA 5.0)

Class-C-I (9):
PH02Gene03484, PH02Gene03489, PH02Gene03498, PH02Gene03499, PH02Gene04131, PH02Gene04132, PH02Gene22220, PH02Gene22221, PH02Gene22223

Class-P (2):
PH02Gene14139, PH02Gene25672

Class-ER (3):
PH02Gene02139, PH02Gene24233, PH02Gene40686

Class-C-II (3):
PH02Gene06266, PH02Gene24897, PH02Gene24886

Class-C-III (2):
PH02Gene14173, PH02Gene48116

Class-C-V (1):
PH02Gene43506

Class-C-VI (3):
PH02Gene50566 PH02Gene39603 PH02Gene34627

Class-M-I (2):
PH02Gene06505 PH02Gene10746

Class-M-II (1):
PH02Gene12026

MapMan bin: Protein homeostasis > protein quality control > smallHsp holdase chaperone activities
Identifier: 19.1.8
Parent bin: Protein homeostasis > protein quality control
Child terms with annotated genes: Protein homeostasis > protein quality control > smallHsp holdase chaperone activities > class-C-I protein (9); Protein homeostasis > protein quality control > smallHsp holdase chaperone activities > class-P protein (2); Protein homeostasis > protein quality control > smallHsp holdase chaperone activities > class-ER protein (3); Protein homeostasis > protein quality control > smallHsp holdase chaperone activities > class-C-II protein (3); Protein homeostasis > protein quality control > smallHsp holdase chaperone activities > class-C-III protein (2); Protein homeostasis > protein quality control > smallHsp holdase chaperone activities > class-C-V protein (1); Protein homeostasis > protein quality control > smallHsp holdase chaperone activities > class-C-VI protein (3); Protein homeostasis > protein quality control > smallHsp holdase chaperone activities > class-M-I protein (2); Protein homeostasis > protein quality control > smallHsp holdase chaperone activities > class-M-II protein (1)
